Biotin metabolism - Drosophila miranda
KEGG pathway dmn00780
Organism: Drosophila miranda (Eukaryotes > Animals > Insects > Diptera)
Genes are placed on KEGG's reference pathway by orthology. The organism may not use every step.
Class: Metabolism > Metabolism of cofactors and vitamins

Biotin (vitamin H or vitamin B7) is the essential cofactor of biotin-dependent carboxylases, such as pyruvate carboxylase and acetyl-CoA carboxylase. Mammals cannot synthesize biotin, while in bacteria, fungi, and plants it is synthesized from pimelate thioester through different pathways. In E. coli and many organisms, pimelate thioester is derived from malonyl-ACP. The pathway starts with the methylation to malonyl-ACP methyl ester, followed by the fatty acid chain elongation cycle to form pimeloyl-ACP methyl ester, which is then demethylated to form pimeloyl-ACP. Pimeloyl-ACP is converted to biotin through the final four steps in the biotin bicyclic ring assembly, which are conserved among biotin-producing organisms. In B. subtilis, biotin is derived from pimeloyl-ACP formed by oxidative cleavage of long-chain acyl-ACPs. Some bacteria synthesize biotin from pimeloyl-CoA derived from pimelate. Biotin is covalently attached to biotin-dependent carboxylase by biotin protein ligase, also known as holocarboxylase synthase in mammals, to form an active holocarboxylase. After degradation of the biotinylated carboxylase into biocytin, it is further degraded by biotinidase to release free biotin, which is recycled in holocarboxylase synthesis. Biotin is catabolized by beta-oxidation of the valeric acid side chain or oxidation of sulfur in the heterocyclic ring.

[Reactions]
- Malonyl-[acp] methyl ester => 3-Ketoglutaryl-[acp] methyl ester. Malonyl-[acp] methyl ester + Malonyl-[acyl-carrier protein] <=> 3-Ketoglutaryl-[acp] methyl ester + CO2 + Acyl-carrier protein (R10115, EC 2.3.1.179). Catalysed by 3-oxoacyl-[acyl-carrier-protein] synthase II: 108155480.
- Glutaryl-[acp] methyl ester => 3-Ketopimeloyl-[acp] methyl ester. Glutaryl-[acp] methyl ester + Malonyl-[acyl-carrier protein] <=> 3-Ketopimeloyl-[acp] methyl ester + CO2 + Acyl-carrier protein (R10119, EC 2.3.1.179). Catalysed by 3-oxoacyl-[acyl-carrier-protein] synthase II: 108155480.
- Biotin => Biotinyl-5'-AMP. ATP + Biotin <=> Diphosphate + Biotinyl-5'-AMP (R01074, EC 6.3.4.10, 6.3.4.11, 6.3.4.15, 6.3.4.9). Catalysed by biotin---protein ligase: Hcs (108155261).
- Biotinyl-5'-AMP => Holo-[carboxylase]. Biotinyl-5'-AMP + Apo-[carboxylase] <=> AMP + Holo-[carboxylase] (R05145, EC 6.3.4.10, 6.3.4.11, 6.3.4.15, 6.3.4.9). Catalysed by biotin---protein ligase: Hcs.

[Compounds on the reference map, across all species]
L-Lysine; Urea; Biotin; 7,8-Diaminononanoate; Pimeloyl-CoA; 8-Amino-7-oxononanoate; Malonyl-[acyl-carrier protein]; Biotinyl-CoA; Dethiobiotin; Pimelate; Biocytin; Biotinyl-5'-AMP; Holo-[carboxylase]; Malonyl-[acp] methyl ester; Pimeloyl-[acyl-carrier protein]; Pimeloyl-[acyl-carrier protein] methyl ester; 3-Ketoglutaryl-[acp] methyl ester; 3-Hydroxyglutaryl-[acp] methyl ester; Enoylglutaryl-[acp] methyl ester; Glutaryl-[acp] methyl ester; 3-Ketopimeloyl-[acp] methyl ester; 3-Hydroxypimeloyl-[acp] methyl ester; Enoylpimeloyl-[acp] methyl ester; Bisnorbiotin; Tetranorbiotin; Biotin sulfoxide; Biotin sulfone; Long-chain acyl-[acyl-carrier protein]; 8-Amino-7-(carboxyamino)nonanoate

[Related pathways]
- Fatty acid biosynthesis; Lysine degradation
